MapMan bin: Phytohormone action > ethylene > perception and signal transduction
Species: Avicennia marina
Database: MapMan bin assignment (PLAZA 5.0)
Identifier: 11.5.2
Parent bin: Phytohormone action > ethylene
Child terms with annotated genes: Phytohormone action > ethylene > perception and signal transduction > receptor protein (ETR/ERS) (6); Phytohormone action > ethylene > perception and signal transduction > receptor regulatory factor (RTE/RTH) (3); Phytohormone action > ethylene > perception and signal transduction > signal modulator (ARGOS) (2); Phytohormone action > ethylene > perception and signal transduction > signal transducer (EIN2) (3); Phytohormone action > ethylene > perception and signal transduction > EIN2-stabilizing factor (MHZ3) (2); Phytohormone action > ethylene > perception and signal transduction > signal transducer (EIN3/EIL) (6); Phytohormone action > ethylene > perception and signal transduction > EIN3-substrate-adaptor of SCF ubiquitin protein ligase complex (EBF) (3)

Phytohormone action > ethylene > perception and signal transduction > receptor protein (ETR/ERS) (6):
- MSTRG.22244
- MSTRG.4113
- MSTRG.9918
- MSTRG.6710
- MSTRG.24693
- MSTRG.21895

Phytohormone action > ethylene > perception and signal transduction > receptor regulatory factor (RTE/RTH) (3):
MSTRG.14051, MSTRG.23269, MSTRG.1680

Phytohormone action > ethylene > perception and signal transduction > signal modulator (ARGOS) (2):
MSTRG.19812, MSTRG.24545

Phytohormone action > ethylene > perception and signal transduction > signal transducer (EIN2) (3):
MSTRG.19160, MSTRG.26704, MSTRG.5747

Phytohormone action > ethylene > perception and signal transduction > EIN2-stabilizing factor (MHZ3) (2):
MSTRG.11457 MSTRG.23132

Phytohormone action > ethylene > perception and signal transduction > signal transducer (EIN3/EIL) (6):
- MSTRG.12482
- MSTRG.17571
- MSTRG.17663
- MSTRG.18487
- MSTRG.20482
- MSTRG.21313

Phytohormone action > ethylene > perception and signal transduction > EIN3-substrate-adaptor of SCF ubiquitin protein ligase complex (EBF) (3):
- MSTRG.10673
- MSTRG.11619
- MSTRG.26005
